Organism: Lichtheimia corymbifera JMRC:FSU:9682. Proteins placed by automatic annotation (unreviewed entries).

Sub-pathway: 2-dehydro-3-deoxy-D-gluconate from pectin
Step 1 of 5: pectinesterase (EC 3.1.1.11). Genes: LCOR_01814.1 (A0A068RKE7)
  [(1->4)-alpha-D-galacturonosyl methyl ester](n) + n H2O = [(1->4)-alpha-D-galacturonosyl](n) + n methanol + n H(+) [RHEA:22380]

Not placed at a step:
Other members. Genes: LCOR_03259.1 (A0A068RPY2)

Pathway: pectin degradation (glycan metabolism) in Lichtheimia corymbifera JMRC:FSU:9682.
